SLC9A8
Organism: Homo sapiens
Evidence: text mining, prediction, high-throughput screens or automatic expansion of pathway diagrams; not curated as such by hand
Identifier: Q9Y2E8
Protein name: Sodium/hydrogen exchanger 8

Text-mined or predicted regulation:
- PAX5 (Paired box protein Pax-5) induces transcription of SLC9A8 [ExTRI; PMID 20671194]
- SP3 (Transcription factor Sp3) induces transcription of SLC9A8 [ExTRI; PMID 19109523]
- Transcription factors without a cited paper, each regulates transcription of SLC9A8: CEBPA, CTCF, E2F4, EGR1, ETS1, FOXA1, GATA3, MITF, SPI1, STAT1, TFAP2C, TP53 [PAZAR, DoRothEA confidence D]; ESR1, FOS [HOCOMOCO, PAZAR, DoRothEA confidence C]; HNF4A [HOCOMOCO, JASPAR, PAZAR, DoRothEA confidence C]; NFKB1 [ENCODE-proximal]; NFKB2, PAX8, SREBF2, TFAP2A [ReMap, DoRothEA confidence D]